Organism: Homo sapiens

Components:
- MB (Myoglobin, UniProt P02144)
- USP38 (Ubiquitin carboxyl-terminal hydrolase 38, UniProt Q8NB14)
- GALM (Galactose mutarotase, UniProt Q96C23)
- MAGEF1 (Melanoma-associated antigen F1, UniProt Q9HAY2)

hu.MAP: huMAP3_06985.1
Evidence: machine learning method evidence used in automatic assertion (ECO:0008004)

Complex: Predicted complex GALM-MAGEF1-MB-USP38
Complex Portal accession: CPX-12902